A KEGG organism pathway
Organism: Plasmodium relictum (Eukaryotes > Protists > Alveolates > Apicomplexans)
Projected from a reference pathway through KEGG orthologs, so not all of it need apply to this organism.
Only part of this genome's gene assignments is listed here.

[Reactions]
- alpha-D-Galactose 1-phosphate <=> UDP-alpha-D-galactose. UTP + alpha-D-Galactose 1-phosphate <=> Diphosphate + UDP-alpha-D-galactose (R00502, EC 2.7.7.64). Catalysed by UDP-sugar pyrophosphorylase: PRELSG_1014400.
- alpha-D-Glucose <=> alpha-D-Glucose 6-phosphate. ATP + alpha-D-Glucose <=> ADP + alpha-D-Glucose 6-phosphate (R01786, EC 2.7.1.1). Catalysed by hexokinase: HK (PRELSG_1124300).
- D-Glucose 1-phosphate <=> UDP-glucose. UTP + D-Glucose 1-phosphate <=> Diphosphate + UDP-glucose (R00289, EC 2.7.7.64). Catalysed by UDP-sugar pyrophosphorylase: PRELSG_1014400.
- D-Glucose 1-phosphate <=> alpha-D-Glucose 6-phosphate (R00959, EC 5.4.2.2). Catalysed by phosphoglucomutase: PRELSG_0810400, PRELSG_1001800.

This pathway is Galactose metabolism - Plasmodium relictum.
KEGG pathway prel00052
Class: Metabolism > Carbohydrate metabolism
